A KEGG organism pathway
Organism: Leucobacter insecticola (Prokaryotes > Bacteria > Actinomycetota > Leucobacter)
Derived from the reference map by orthology, which does not show that the pathway is active here.

## Genes
rpsB (G7067_10760): 30S ribosomal protein S2 [K02967]
rpsC (G7067_06055): 30S ribosomal protein S3 [K02982]
rpsD (G7067_09755): 30S ribosomal protein S4 [K02986]
rpsE (G7067_06105): 30S ribosomal protein S5 [K02988]
rpsF (G7067_02755): 30S ribosomal protein S6 [K02990]
rpsG (G7067_05995): 30S ribosomal protein S7 [K02992]
rpsH (G7067_06090): 30S ribosomal protein S8 [K02994]
rpsI (G7067_06185): 30S ribosomal protein S9 [K02996]
rpsJ (G7067_06020): 30S ribosomal protein S10 [K02946]
rpsK (G7067_06150): 30S ribosomal protein S11 [K02948]
G7067_05990: 30S ribosomal protein S12 [K02950]
rpsM (G7067_06145): 30S ribosomal protein S13 [K02952]
rpsN (G7067_03225): 30S ribosomal protein S14 [K02954]
rpsO (G7067_12070): 30S ribosomal protein S15 [K02956]
rpsP (G7067_10025): 30S ribosomal protein S16 [K02959]
rpsQ (G7067_06070): 30S ribosomal protein S17 [K02961]
rpsR (G7067_02765): 30S ribosomal protein S18 [K02963]
rpsS (G7067_06045): 30S ribosomal protein S19 [K02965]
rpsT (G7067_09890): 30S ribosomal protein S20 [K02968]
rplA (G7067_00890): 50S ribosomal protein L1 [K02863]
rplB (G7067_06040): 50S ribosomal protein L2 [K02886]
rplC (G7067_06025): 50S ribosomal protein L3 [K02906]
rplD (G7067_06030): 50S ribosomal protein L4 [K02926]
rplE (G7067_06085): 50S ribosomal protein L5 [K02931]
rplF (G7067_06095): 50S ribosomal protein L6 [K02933]
rplL (G7067_00795): 50S ribosomal protein L7/L12 [K02935]
rplI (G7067_02770): 50S ribosomal protein L9 [K02939]
rplJ (G7067_00800): 50S ribosomal protein L10 [K02864]
rplK (G7067_00895): 50S ribosomal protein L11 [K02867]
rplM (G7067_06180): 50S ribosomal protein L13 [K02871]
rplN (G7067_06075): 50S ribosomal protein L14 [K02874]
rplP (G7067_06060): 50S ribosomal protein L16 [K02878]
rplQ (G7067_06160): 50S ribosomal protein L17 [K02879]
rplR (G7067_06100): 50S ribosomal protein L18 [K02881]
rplS (G7067_10510): 50S ribosomal protein L19 [K02884]
rplT (G7067_11540): 50S ribosomal protein L20 [K02887]
rplU (G7067_08365): 50S ribosomal protein L21 [K02888]
rplV (G7067_06050): 50S ribosomal protein L22 [K02890]
rplW (G7067_06035): 50S ribosomal protein L23 [K02892]
rplX (G7067_06080): 50S ribosomal protein L24 [K02895]
G7067_12390: 50S ribosomal protein L25/general stress protein Ctc [K02897]
rpmA (G7067_08370): 50S ribosomal protein L27 [K02899]
rpmB (G7067_03215): 50S ribosomal protein L28 [K02902]
rpmC (G7067_06065): 50S ribosomal protein L29 [K02904]
rpmD (G7067_06110): 50S ribosomal protein L30 [K02907]
G7067_08795: type B 50S ribosomal protein L31 [K02909]
rpmG (G7067_03220): 50S ribosomal protein L33 [K02913]
rpmH (G7067_02675): 50S ribosomal protein L34 [K02914]
rpmJ (G7067_05825): 50S ribosomal protein L36 [K02919]
rpmJ (G7067_06140): 50S ribosomal protein L36 [K02919]
G7067_07880: 16S ribosomal RNA [K01977]
G7067_05460: 16S ribosomal RNA [K01977]
G7067_05465: 23S ribosomal RNA [K01980]
G7067_07885: 23S ribosomal RNA [K01980]
rrf (G7067_07890): 5S ribosomal RNA [K01985]
rrf (G7067_05470): 5S ribosomal RNA [K01985]

Name of this pathway: Ribosome - Leucobacter insecticola
KEGG pathway lins03010
Class: Genetic Information Processing > Translation
